A KEGG organism pathway
Organism: Acidimicrobium ferrooxidans (Prokaryotes > Bacteria > Actinomycetota > Acidimicrobium)
The steps and any description are KEGG's general ones. This genome's genes are matched to them by orthology.
Only part of this genome's gene assignments is listed here.

Genes:
Afer_0426: DNA-directed RNA polymerase, alpha subunit [K03040; EC 2.7.7.6]
Afer_0391: DNA-directed RNA polymerase, beta subunit [K03043; EC 2.7.7.6]
Afer_0392: DNA-directed RNA polymerase, beta' subunit [K03046; EC 2.7.7.6]
Afer_1694: DNA-directed RNA polymerase, omega subunit [K03060; EC 2.7.7.6]

Name of this pathway: RNA polymerase - Acidimicrobium ferrooxidans
KEGG pathway afo03020
Class: Genetic Information Processing > Transcription
